# Fructose and mannose metabolism - Caulobacter sp. K31
KEGG pathway cak00051
Organism: Caulobacter sp. K31 (Prokaryotes > Bacteria > Alphaproteobacteria > Caulobacter)
Genes are placed on KEGG's reference pathway by orthology. The organism may not use every step.
Class: Metabolism > Carbohydrate metabolism

GDP-Man biosynthesis, Fru-6P => GDP-Man (module M01000, complete in this genome)
(1) D-Fructose 6-phosphate <=> D-Mannose 6-phosphate. D-Mannose 6-phosphate <=> D-Fructose 6-phosphate (R00772, EC 5.3.1.8). Catalysed by mannose-6-phosphate isomerase: Caul_4916.
(2) D-Mannose 6-phosphate <=> D-Mannose 1-phosphate (R01818, EC 5.4.2.8). Catalysed by phosphomannomutase / phosphoglucomutase: Caul_1207.
(3) D-Mannose 1-phosphate => GDP-mannose. GTP + D-Mannose 1-phosphate <=> Diphosphate + GDP-mannose (R00885, EC 2.7.7.13). Catalysed by mannose-1-phosphate guanylyltransferase: Caul_4913.

Further reactions
- GDP-4-dehydro-6-deoxy-D-mannose => GDP-L-fucose. GDP-L-fucose + NADP+ <=> GDP-4-dehydro-6-deoxy-D-mannose + NADPH + H+ (R05692, EC 1.1.1.271). Catalysed by GDP-L-fucose synthase: Caul_4918.
- D-Fructose => D-Fructose 6-phosphate. ATP + D-Fructose <=> ADP + D-Fructose 6-phosphate (R00760, EC 2.7.1.4). Catalysed by fructokinase: Caul_2130, Caul_0965, Caul_0150, Caul_5275.
- D-Fructose 1,6-bisphosphate => D-Fructose 6-phosphate. D-Fructose 1,6-bisphosphate + H2O <=> D-Fructose 6-phosphate + Orthophosphate (R00762, EC 3.1.3.11). Catalysed by fructose-1,6-bisphosphatase I: Caul_3013; fructose-1,6-bisphosphatase II / sedoheptulose-1,7-bisphosphatase: Caul_3014.
- D-Fructose 1,6-bisphosphate <=> D-Glyceraldehyde 3-phosphate. D-Fructose 1,6-bisphosphate <=> Glycerone phosphate + D-Glyceraldehyde 3-phosphate (R01068, EC 4.1.2.13). Catalysed by fructose-bisphosphate aldolase, class II: Caul_0765.
- D-Glyceraldehyde 3-phosphate <=> Glycerone phosphate (R01015, EC 5.3.1.1). Catalysed by triosephosphate isomerase (TIM): Caul_2769.
- D-Fructose 1-phosphate <=> Glycerone phosphate + D-Glyceraldehyde (R02568, EC 4.1.2.13). Catalysed by fructose-bisphosphate aldolase, class II: Caul_0765.
- D-Mannose => D-Mannose 6-phosphate. Protein N(pi)-phospho-L-histidine + D-Mannose <=> Protein histidine + D-Mannose 6-phosphate (R02630, EC 2.7.1.191). Catalysed by mannose PTS system EIIA component: Caul_4627.
- 1,4-beta-D-Mannan => D-Mannose. 1,4-beta-D-Mannan + (n-1) H2O <=> n D-Mannose (R01332, EC 3.2.1.78). Catalysed by mannan endo-1,4-beta-mannosidase: Caul_1040.
- 2,4-Diketo-3-deoxy-L-fuconate => (S)-Lactate. 2,4-Diketo-3-deoxy-L-fuconate + H2O <=> (S)-Lactate + Pyruvate (R10691, EC 3.7.1.26). Catalysed by 2,4-didehydro-3-deoxy-L-rhamnonate hydrolase: Caul_3609.
- D-Allose 6-phosphate <=> D-Allulose 6-phosphate (R09030, EC 5.3.1.6). Catalysed by ribose 5-phosphate isomerase B: Caul_5073.
- L-Fucose => L-Fucono-1,5-lactone. L-Fucose + NAD+ <=> L-Fucono-1,5-lactone + NADH + H+ (R08926, EC 1.1.1.122). Catalysed by D-threo-aldose 1-dehydrogenase: Caul_1547.
- L-Fucono-1,5-lactone => L-Fuconate. L-Fucono-1,5-lactone + H2O <=> L-Fuconate (R10689, EC 3.1.1.120). Catalysed by L-fucono-1,5-lactonase: Caul_1549.
- 2-Dehydro-3-deoxy-L-fuconate => 2,4-Diketo-3-deoxy-L-fuconate. 2-Dehydro-3-deoxy-L-fuconate + NAD+ <=> 2,4-Diketo-3-deoxy-L-fuconate + NADH + H+ (R10690, EC 1.1.1.434). Catalysed by 2-dehydro-3-deoxy-L-fuconate 4-dehydrogenase: Caul_1544.
- D-Mannitol 1-phosphate <=> Mannitol. D-Mannitol 1-phosphate + H2O <=> Mannitol + Orthophosphate (R02167, EC 3.1.3.22). Catalysed by mannitol-1-/sugar-/sorbitol-6-phosphatase: Caul_2162.

Modules complete in this genome
- GDP-Man biosynthesis, Fru-6P => GDP-Man (M01000)
